Dimethylallyl diphosphate biosynthesis in Lacrimispora xylanisolvens

Class: Isoprenoid biosynthesis. Proteins placed by automatic annotation (unreviewed entries).

Sub-pathway: dimethylallyl diphosphate from (2E)-4-hydroxy-3-methylbutenyl diphosphate
Step 1 of 1: 4-hydroxy-3-methylbut-2-enyl diphosphate reductase (EC 1.17.7.4). Genes: ispH (BXY41_104268, A0A2S6HUE6)
  isopentenyl diphosphate + 2 oxidized [2Fe-2S]-[ferredoxin] + H2O = (2E)-4-hydroxy-3-methylbut-2-enyl diphosphate + 2 reduced [2Fe-2S]-[ferredoxin] + 2 H(+) [RHEA:24488]
  dimethylallyl diphosphate + 2 oxidized [2Fe-2S]-[ferredoxin] + H2O = (2E)-4-hydroxy-3-methylbut-2-enyl diphosphate + 2 reduced [2Fe-2S]-[ferredoxin] + 2 H(+) [RHEA:24825]

Not placed at a step:
Other members. Genes: BXY41_11947 (A0A2S6HEH8)
